MapMan bin: Carbohydrate metabolism > oxidative pentose phosphate pathway > oxidative phase > 6-phosphogluconate dehydrogenase
Species: Miscanthus sinensis
Database: MapMan bin assignment (PLAZA 5.0)
Identifier: 3.9.1.3
Parent bin: Carbohydrate metabolism > oxidative pentose phosphate pathway > oxidative phase

Genes assigned to this bin (4):
- Misin05G399600
- Misin06G409300
- Misin18G023200
- Misin19G011100
